Fatty acid biosynthesis in Chryseobacterium glaciei

Class: Lipid metabolism. Proteins placed by automatic annotation (unreviewed entries).

Member: beta-ketoacyl-[acyl-carrier-protein] synthase III (EC 2.3.1.180). Genes: fabH (A0O34_15780, A0A172Y223), fabH (A0O34_17090, A0A172Y254)
  malonyl-[ACP] + acetyl-CoA + H(+) = 3-oxobutanoyl-[ACP] + CO2 + CoA [RHEA:12080]
Member: 3-oxoacyl-[acyl-carrier-protein] reductase (EC 1.1.1.100). Genes: A0O34_09275 (A0A172XV07)
  a (3R)-hydroxyacyl-[ACP] + NADP(+) = a 3-oxoacyl-[ACP] + NADPH + H(+) [RHEA:17397]
Member: beta-ketoacyl-[acyl-carrier-protein] synthase I (EC 2.3.1.41); beta-ketoacyl-[acyl-carrier-protein] synthase II (EC 2.3.1.179). Genes: A0O34_00670 (A0A172XQ92), A0O34_08210 (A0A172XUK5), A0O34_11865 (A0A172XWC7)
  a fatty acyl-[ACP] + malonyl-[ACP] + H(+) = a 3-oxoacyl-[ACP] + holo-[ACP] + CO2 [RHEA:22836]
  (9Z)-hexadecenoyl-[ACP] + malonyl-[ACP] + H(+) = 3-oxo-(11Z)-octadecenoyl-[ACP] + holo-[ACP] + CO2 [RHEA:55040]
Other members. Genes: A0O34_11480 (A0A172XW05), acpP (A0O34_11870, A0A172XW60)
